Organism: Oryza sativa Kitaake
Source: MapMan bin assignment (PLAZA 5.0)

Genes assigned to this bin (3):
- OsKitaake01g258300
- OsKitaake04g091900
- OsKitaake05g221900

MapMan bin: Cell cycle organisation > organellar DNA replication > single-stranded DNA (ssDNA) maintenance > ssDNA-binding protein (SSB)
Identifier: 13.5.5.1
Parent bin: Cell cycle organisation > organellar DNA replication > single-stranded DNA (ssDNA) maintenance
